Mycolic acid biosynthesis in Luteipulveratus mongoliensis

Class: Lipid metabolism. Proteins placed by automatic annotation (unreviewed entries).

Member: enoyl-[acyl-carrier-protein] reductase (NADH) (EC 1.3.1.9). Genes: VV02_14755 (A0A0K1JJS5)
  a 2,3-saturated acyl-[ACP] + NAD(+) = a (2E)-enoyl-[ACP] + NADH + H(+) [RHEA:10240]
